CD3E
Organism: Homo sapiens

Predicted complexes listed under this subunit:
CD3E, CRYGS [hu.MAP3]
CD3E, SCARA3 [hu.MAP2]
CD3E, GP1BB, CRYGS [hu.MAP3]
CD3E, GP1BB, CRYGS, LRRC8A [hu.MAP3]
CD3E, IL20RB, HS2ST1, ITM2B [hu.MAP2]
CD3E, SCARA3, IL20RB, HS2ST1 [hu.MAP2]